One subsystem of KBase model GCF_001022135.1, a genome-scale metabolic model of Phytobacter ursingii: 6 reactions and 5 genes.
The model file names no subsystems; reactions are grouped by the subsystem or pathway that their identifiers have in BiGG, VMH, KEGG or MetaCyc, so a group may be only a fragment of its pathway.

reaction | equation | compartment | EC | gene rule | PMID
galactarate hydro-lyase (5-dehydro-4-deoxy-D-glucarate-forming) | D-Mucic acid -> H2O + 5-Dehydro-4-deoxy-D-glucarate | cytosol | 4.2.1.42 | AB182_RS28630 | -
5-Dehydro-4-deoxy-D-glucarate tartronate-semialdehyde-lyase | 5-Dehydro-4-deoxy-D-glucarate <-> Pyruvate + Tartronate semialdehyde | cytosol | 4.1.2.20 | AB182_RS28640 | -
rxn02346 | Pyruvate + Tartronate semialdehyde <-> 2-Dehydro-3-deoxy-D-glucarate | cytosol | 4.1.2.20 | AB182_RS28640 | -
D-glucarate hydro-lyase | D-Glucarate -> H2O + 2-Dehydro-3-deoxy-D-glucarate | cytosol | 4.2.1.40 | AB182_RS04095 and AB182_RS04480 | -
L-ascorbate 6-phosphate lactonase | H2O + L-Ascorbate 6-phosphate -> 3-keto-L-gulonate-6-phosphate | cytosol | 3.1.1.- | AB182_RS22755 | -
D-Glucarate hydro-lyase | D-Glucarate -> H2O + 5-Dehydro-4-deoxy-D-glucarate | cytosol | 4.2.1.40 | AB182_RS04095 and AB182_RS04480 | -

Genes: AB182_RS28630, AB182_RS04095, AB182_RS04480, AB182_RS22755, AB182_RS28640

Subsystem: Ascorbate and aldarate metabolism